A KEGG organism pathway
Organism: Paenibacillus tritici (Prokaryotes > Bacteria > Bacilli > Paenibacillus)
Genes are placed on KEGG's reference pathway by orthology. The organism may not use every step.

[Reactions]
- Glutathione => Glutathione disulfide. Hydrogen peroxide + 2 Glutathione <=> Glutathione disulfide + 2 H2O (R00274, EC 1.11.1.9). Catalysed by glutathione peroxidase: KDC22_05985, KDC22_16825, KDC22_31020.
- Cys-Gly => Glycine + L-Cysteine. Cys-Gly + H2O <=> L-Cysteine + Glycine (R00899, EC 3.4.11.1). Catalysed by leucyl aminopeptidase: KDC22_06635.
- R-S-Cysteinylglycine => S-Substituted L-cysteine + Glycine. R-S-Cysteinylglycine + H2O <=> S-Substituted L-cysteine + Glycine (R04951, EC 3.4.11.1). Catalysed by leucyl aminopeptidase: KDC22_06635.
- NADP+ => NADPH. Isocitrate + NADP+ <=> 2-Oxoglutarate + CO2 + NADPH + H+ (R00267, EC 1.1.1.42). Catalysed by isocitrate dehydrogenase: icd (KDC22_10020).
- NADP+ => NADPH. 6-Phospho-D-gluconate + NADP+ <=> D-Ribulose 5-phosphate + CO2 + NADPH + H+ (R01528, EC 1.1.1.44). Catalysed by 6-phosphogluconate dehydrogenase: gndA (KDC22_13395), gnd (KDC22_18940).
- NADP+ => NADPH. beta-D-Glucose 6-phosphate + NADP+ <=> D-Glucono-1,5-lactone 6-phosphate + NADPH + H+ (R02736, EC 1.1.1.363, 1.1.1.49). Catalysed by glucose-6-phosphate 1-dehydrogenase: KDC22_18945, KDC22_28080.
- Putrescine => Spermidine. S-Adenosylmethioninamine + Putrescine <=> 5'-Methylthioadenosine + Spermidine (R01920, EC 2.5.1.16). Catalysed by spermidine synthase: KDC22_04305.
- Cadaverine => Aminopropylcadaverine. S-Adenosylmethioninamine + Cadaverine <=> 5'-Methylthioadenosine + Aminopropylcadaverine (R08359, EC 2.5.1.16). Catalysed by spermidine synthase: KDC22_04305.

The pathway described above: Glutathione metabolism - Paenibacillus tritici
KEGG pathway ptri00480
Class: Metabolism > Metabolism of other amino acids
